Gut microbiome atlas model msp_1141: Reactions with no subsystem (part 2 of 2)
Organism: [Mycoplasma] sp. CAG:877 (metagenomic species pangenome msp_1141)
258 reactions.

131. L-methionine:thioredoxin-disulfide S-oxidoreductase (rxn07437), EC 1.8.4.11, 1.8.4.13
   H2O + L-Methionine + trdox ⇌ trdrd + L-Methionine (S)-S-oxide  (cytosol)

132. APSPTi (rxn05256), EC 1.8.4.10
   APS + trdrd → AMP + Sulfite + trdox  (cytosol)

133. peptide-L-methionine:thioredoxin-disulfide S-oxidoreductase (rxn06595), EC 1.8.4.11
   H2O + trdox + Peptide-L-methionine ⇌ trdrd + Peptide-L-methionine (S)-S-oxide  (cytosol)

134. 2'-Deoxyribonucleoside triphosphate:oxydized-thioredoxin (rxn06648), EC 1.17.4.2
   Ribonucleoside triphosphate + trdrd → H2O + 2'-Deoxyribonucleoside triphosphate + trdox  (cytosol)

135. peptide-methionine:thioredoxin-disulfide S-oxidoreductase (rxn07438), EC 1.8.4.12
   H2O + trdox + Peptide-L-methionine ⇌ trdrd + Peptide-L-methionine (R)-S-oxide  (cytosol)

136. Cyanoglycoside glucohydrolase (rxn06823), EC 3.2.1.21
   H2O + Cyanoglycoside → D-Glucose + Cyanohydrin  (cytosol)

137. UDP-glucose:1,2-diacyl-3-O-(alpha-D-glucopyranosyl)-sn-glycerol (rxn06869), EC 2.4.1.208
   UDP-glucose + 1,2-Diacyl-3-O-(alpha-D-glucopyranosyl)-sn-glycerol ⇌ UDP + Glcalpha1->2Glcalpha1->3acyl2Gro  (cytosol)

138. rubredoxin:superoxide oxidoreductase (rxn06958), EC 1.15.1.2
   2 H+ + O2- + Reduced rubredoxin ⇌ H2O2 + Oxidized rubredoxin  (cytosol)

139. rxn07056, EC 3.5.1.1, 3.5.1.2, 3.5.1.3, 3.5.1.4, 3.5.1.5, 3.5.1.6, 3.5.1.12, 3.5.1.19, 3.5.1.20, 3.5.1.29, 3.5.1.30, 3.5.1.35, 3.5.1.38, 3.5.1.42, 3.5.1.43, 3.5.1.44
   H2O + Amide → NH3 + Carboxylic acid  (cytosol)

140. rxn07059, EC 3.5.3.5, 3.5.3.6, 3.5.3.9, 3.5.3.12, 3.5.3.13
   NH3 + Amide → H2O + H+ + Amidines  (cytosol)

141. rxn07846, EC 4.6.1.-
   2 GTP ⇌ 2 PPi + cdiGMP  (cytosol)

142. 3-oxoacyl-[acyl-carrier-protein] reductase (n-C12:1) (rxn07987), EC 1.1.1.100
   NADPH + H+ + 3-oxo-cis-dodec-5-enoyl-[acyl-carrier protein] → NADP + (R)-3-hydroxy-cis-dodec-5-enoyl-[acyl-carrier protein]  (cytosol)

143. 3-oxoacyl-[acyl-carrier-protein] reductase (n-C14:1) (rxn07989), EC 1.1.1.100
   NADPH + H+ + 3-oxo-cis-myristol-7-eoyl-[acyl-carrier protein] → NADP + (R)-3-hydroxy-cis-myristol-7-eoyl-[acyl-carrier protein]  (cytosol)

144. 3-oxoacyl-[acyl-carrier-protein] reductase (n-C16:1) (rxn07991), EC 1.1.1.100
   NADPH + H+ + 3-oxo-cis-palm-9-eoyl-[acyl-carrier protein] → NADP + (R)-3-hydroxy-cis-palm-9-eoyl-[acyl-carrier protein]  (cytosol)

145. 3-oxoacyl-[acyl-carrier-protein] reductase (n-C18:0) (rxn07992), EC 1.1.1.100
   NADPH + H+ + 3-Oxooctadecanoyl-[acyl-carrier protein] → NADP + R-3-Hydroxyoctadecanoyl-acyl-carrierprotein-  (cytosol)

146. 3-oxoacyl-[acyl-carrier-protein] reductase (n-C18:1) (rxn07993), EC 1.1.1.100
   NADPH + H+ + 3-oxo-cis-vacc-11-enoyl-[acyl-carrier protein] → NADP + (R)-3-hydroxy-cis-vacc-11-enoyl-[acyl-carrier protein]  (cytosol)

147. 3-oxoacyl-[acyl-carrier-protein] reductase (n-C4:0) (rxn07994), EC 1.1.1.100
   NADPH + H+ + Acetoacetyl-ACP → NADP + (R)-3-Hydroxyacyl-[acyl-carrier protein]  (cytosol)

148. 1-tetradecanoyl-sn-glycerol 3-phosphate O-acyltransferase (n-C12:0) (rxn08083), EC 2.3.1.51
   Dodecanoyl-ACP + 1-dodecanoyl-sn-glycerol 3-phosphate → ACP + 1,2-didodecanoyl-sn-glycerol 3-phosphate  (cytosol)

149. 1-tetradec-7-enoyl-sn-glycerol 3-phosphate O-acyltransferase (n-C14:1) (rxn08085), EC 2.3.1.51
   Tetradecenoyl-ACP + 1-tetradec-7-enoyl-sn-glycerol 3-phosphate ⇌ ACP + 1,2-ditetradec-7-enoyl-sn-glycerol 3-phosphate  (cytosol)

150. 1-octadec-7-enoyl-sn-glycerol 3-phosphate O-acyltransferase (n-C18:1) (rxn08089), EC 2.3.1.51
   Octadecenoyl-ACP + 1-octadec-11-enoyl-sn-glycerol 3-phosphate ⇌ ACP + 1,2-dioctadec-11-enoyl-sn-glycerol 3-phosphate  (cytosol)

151. CDP-diacylglycerol synthetase (n-C18:1) (rxn08312), EC 2.7.7.41
   CTP + 1,2-dioctadec-11-enoyl-sn-glycerol 3-phosphate ⇌ PPi + CDP-1,2-dioctadec-11-enoylglycerol  (cytosol)

152. Phosphatidylglycerol synthase (n-C18:1) (rxn09114), EC 2.7.8.5
   Glycerol-3-phosphate + CDP-1,2-dioctadec-11-enoylglycerol ⇌ CMP + Phosphatidylglycerophosphate dioctadec-11-enoyl  (cytosol)

153. CDP-diacylglycerol synthetase (n-C14:1) (rxn08308), EC 2.7.7.41
   CTP + 1,2-ditetradec-7-enoyl-sn-glycerol 3-phosphate ⇌ PPi + CDP-1,2-ditetradec-7-enoylglycerol  (cytosol)

154. Phosphatidylglycerol synthase (n-C14:1) (rxn09110), EC 2.7.8.5
   Glycerol-3-phosphate + CDP-1,2-ditetradec-7-enoylglycerol ⇌ CMP + Phosphatidylglycerophosphate ditetradec-7-enoyl  (cytosol)

155. CDP-diacylglycerol synthetase (n-C12:0) (rxn08306), EC 2.7.7.41
   CTP + 1,2-didodecanoyl-sn-glycerol 3-phosphate ⇌ PPi + CDP-1,2-didodecanoylglycerol  (cytosol)

156. Phosphatidylglycerol synthase (n-C12:0) (rxn09108), EC 2.7.8.5
   Glycerol-3-phosphate + CDP-1,2-didodecanoylglycerol ⇌ CMP + Phosphatidylglycerophosphate didodecanoyl  (cytosol)

157. 1-tetradecanoyl-sn-glycerol 3-phosphate O-acyltransferase (n-C14:0) (rxn08084), EC 2.3.1.51
   Myristoyl-ACP + 1-tetradecanoyl-sn-glycerol 3-phosphate → ACP + 1,2-ditetradecanoyl-sn-glycerol 3-phosphate  (cytosol)

158. CDP-diacylglycerol synthetase (n-C14:0) (rxn08307), EC 2.7.7.41
   CTP + 1,2-ditetradecanoyl-sn-glycerol 3-phosphate ⇌ PPi + CDP-1,2-ditetradecanoylglycerol  (cytosol)

159. Phosphatidylglycerol synthase (n-C14:0) (rxn09109), EC 2.7.8.5
   Glycerol-3-phosphate + CDP-1,2-ditetradecanoylglycerol ⇌ CMP + Phosphatidylglycerophosphate ditetradecanoyl  (cytosol)

160. 1-hexadecanoyl-sn-glycerol 3-phosphate O-acyltransferase (n-C16:0) (rxn08086), EC 2.3.1.51
   Palmitoyl-ACP + 1-hexadecanoyl-sn-glycerol 3-phosphate → ACP + 1,2-dihexadecanoyl-sn-glycerol 3-phosphate  (cytosol)

161. CDP-diacylglycerol synthetase (n-C16:0) (rxn08309), EC 2.7.7.41
   CTP + 1,2-dihexadecanoyl-sn-glycerol 3-phosphate ⇌ PPi + CDP-1,2-dihexadecanoylglycerol  (cytosol)

162. Phosphatidylglycerol synthase (n-C16:0) (rxn09111), EC 2.7.8.5
   Glycerol-3-phosphate + CDP-1,2-dihexadecanoylglycerol → CMP + Phosphatidylglycerophosphate dihexadecanoyl  (cytosol)

163. 1-hexadec-7-enoyl-sn-glycerol 3-phosphate O-acyltransferase (n-C16:1) (rxn08087), EC 2.3.1.51
   Hexadecenoyl-ACP + 1-hexadec-9-enoyl-sn-glycerol 3-phosphate → ACP + 1,2-dihexadec-9-enoyl-sn-glycerol 3-phosphate  (cytosol)

164. CDP-diacylglycerol synthetase (n-C16:1) (rxn08310), EC 2.7.7.41
   CTP + 1,2-dihexadec-9-enoyl-sn-glycerol 3-phosphate ⇌ PPi + CDP-1,2-dihexadec-9-enoylglycerol  (cytosol)

165. Phosphatidylglycerol synthase (n-C16:1) (rxn09112), EC 2.7.8.5
   Glycerol-3-phosphate + CDP-1,2-dihexadec-9-enoylglycerol ⇌ CMP + Phosphatidylglycerophosphate dihexadec-9-enoyl  (cytosol)

166. 1-octadecanoyl-sn-glycerol 3-phosphate O-acyltransferase (n-C18:0) (rxn08088), EC 2.3.1.51
   Octadecanoyl-ACP + 1-octadecanoyl-sn-glycerol 3-phosphate → ACP + 1,2-dioctadecanoyl-sn-glycerol 3-phosphate  (cytosol)

167. CDP-diacylglycerol synthetase (n-C18:0) (rxn08311), EC 2.7.7.41
   CTP + 1,2-dioctadecanoyl-sn-glycerol 3-phosphate ⇌ PPi + CDP-1,2-dioctadecanoylglycerol  (cytosol)

168. Phosphatidylglycerol synthase (n-C18:0) (rxn09113), EC 2.7.8.5
   Glycerol-3-phosphate + CDP-1,2-dioctadecanoylglycerol ⇌ CMP + Phosphatidylglycerophosphate dioctadecanoyl  (cytosol)

169. diacylglycerol kinase (n-C12:0) (rxn08294), EC 2.7.1.107
   ATP + 1,2-Diacyl-sn-glycerol didodecanoyl → ADP + 1,2-didodecanoyl-sn-glycerol 3-phosphate  (cytosol)

170. diacylglycerol kinase (n-C14:0) (rxn08295), EC 2.7.1.107
   ATP + 1,2-Diacyl-sn-glycerol ditetradecanoyl → ADP + 1,2-ditetradecanoyl-sn-glycerol 3-phosphate  (cytosol)

171. diacylglycerol kinase (n-C14:1) (rxn08296), EC 2.7.1.107
   ATP + 1,2-Diacyl-sn-glycerol ditetradec-7-enoyl → ADP + 1,2-ditetradec-7-enoyl-sn-glycerol 3-phosphate  (cytosol)

172. diacylglycerol kinase (n-C16:0) (rxn08297), EC 2.7.1.107
   ATP + 1,2-Diacyl-sn-glycerol dihexadecanoyl → ADP + 1,2-dihexadecanoyl-sn-glycerol 3-phosphate  (cytosol)

173. diacylglycerol kinase (n-C16:1) (rxn08298), EC 2.7.1.107
   ATP + 1,2-Diacyl-sn-glycerol dihexadec-9-enoyl → ADP + 1,2-dihexadec-9-enoyl-sn-glycerol 3-phosphate  (cytosol)

174. diacylglycerol kinase (n-C18:0) (rxn08299), EC 2.7.1.107
   ATP + 1,2-Diacyl-sn-glycerol dioctadecanoyl → ADP + 1,2-dioctadecanoyl-sn-glycerol 3-phosphate  (cytosol)

175. diacylglycerol kinase (n-C18:1) (rxn08300), EC 2.7.1.107
   ATP + 1,2-Diacyl-sn-glycerol dioctadec-11-enoyl → ADP + 1,2-dioctadec-11-enoyl-sn-glycerol 3-phosphate  (cytosol)

176. 3-hydroxyacyl-CoA dehydratase (3-hydroxyoctadecanoyl-CoA) (rxn08413), EC 4.2.1.17
   H2O + (2E)-Octadecenoyl-CoA → (S)-3-Hydroxyoctadecanoyl-CoA  (cytosol)

177. fatty-acid-CoA ligase (decanoate transport via vectoral Co-A coupling) (rxn08448), EC 6.2.1.3
   ATP + CoA + H+ + Decanoate → PPi + AMP + Decanoyl-CoA  (cytosol)

178. fatty-acid-CoA ligase (dodecanoate transport via vectoral Co-A coupling) (rxn08449), EC 6.2.1.3
   ATP + CoA + H+ + ddca → PPi + AMP + Lauroyl-CoA  (cytosol)

179. fatty-acid-CoA ligase (tetradecenoate transport via vectoral Co-A coupling) (rxn08451), EC 6.2.1.3
   ATP + CoA + H+ + tetradecenoate → PPi + AMP + Tetradecenoyl-CoA  (cytosol)

180. fatty-acid-CoA ligase (hexadecenoate transport via vectoral Co-A coupling) (rxn08453), EC 6.2.1.3
   ATP + CoA + H+ + hexadecenoate → PPi + AMP + Hexadecenoyl-CoA  (cytosol)

181. fatty-acid-CoA ligase (octadecanoate transport via vectoral Co-A coupling) (rxn08454), EC 6.2.1.3
   ATP + CoA + H+ + ocdca → PPi + AMP + strcoa  (cytosol)

182. stearoyl-1-acylglycerol-3-phosphate O-acyltransferase (rxn10213), EC 2.3.1.51
   strcoa + 1-octadecanoyl-sn-glycerol 3-phosphate → CoA + 1,2-dioctadecanoyl-sn-glycerol 3-phosphate  (cytosol)

183. fatty-acid-CoA ligase (octadecenoate transport via vectoral Co-A coupling) (rxn08455), EC 6.2.1.3
   ATP + CoA + H+ + octadecenoate → PPi + AMP + Octadecenoyl-CoA  (cytosol)

184. fatty-acid-CoA ligase (hexanoate transport via vectoral Co-A coupling) (rxn08456), EC 6.2.1.3
   ATP + CoA + H+ + Hexanoate → PPi + AMP + Hexanoyl-CoA  (cytosol)

185. fatty-acid-CoA ligase (octanoate transport via vectoral Co-A coupling) (rxn08457), EC 6.2.1.3
   ATP + CoA + H+ + octanoate → PPi + AMP + Octanoyl-CoA  (cytosol)

186. Lysyl-tRNA synthetase (rxn08857), EC 6.1.1.6
   ATP + L-Lysine + H+ + tRNA(Lys) → PPi + AMP + L-Lysine-tRNA (Lys)  (cytosol)

187. murein L,D-carboxypeptidase (murein5px4p) (periplasm) (rxn08926), EC 3.4.17.13
   H2O + two disacharide linked murein units, pentapeptide crosslinked tetrapeptide (A2pm->D-ala) (middle of chain) ⇌ Ala-Ala + two disacharide linked murein units, tripeptide crosslinked tetrapeptide (A2pm->D-ala) (middle of chain)  (cytosol)

188. murein L,D-carboxypeptidase (murein5p5p) (periplasm) (rxn08928), EC 3.4.17.13
   H2O + two linked disacharide pentapeptide murein units (uncrosslinked, middle of chain) ⇌ Ala-Ala + two linked disacharide pentapeptide and tripeptide murein units (uncrosslinked, middle of chain)  (cytosol)

189. Nucleoside triphosphate tripolyhydrolase (rxn09016), EC 3.1.5.1
   H2O + GTP → H+ + Guanosine + Triphosphate  (cytosol)

190. phosphoadenylyl-sulfate reductase (glutaredoxin) (rxn09069), EC 1.8.4.8
   3-phosphoadenylylsulfate + glutaredoxin (reduced) → Adenosine 3-5-bisphosphate + Sulfite + glutaredoxin (oxidized)  (cytosol)

191. Adenosine 3',5'-bisphosphate 3'(2')-phosphohydrolase (rxn00137), EC 3.1.3.7
   H2O + Adenosine 3-5-bisphosphate → Phosphate + AMP + H+  (cytosol)

192. Sulfate adenyltransferase (rxn09240), EC 2.7.7.4
   H2O + ATP + GTP + Sulfate → Phosphate + PPi + GDP + APS  (cytosol)

193. L-sorbitol dehydrogenase (L-sorbose-producing) (rxn09395), EC 1.1.1.14
   NADH + H+ + L-Sorbose → NAD + D-Gulitol  (cytosol)

194. fatty-acid--CoA ligase (n-C26:0), peroxisomal (rxn09445), EC 6.2.1.3
   ATP + CoA + H+ + hexacosanoate → PPi + AMP + Hexacosanoyl-CoA  (cytosol)

195. fatty-acid--CoA ligase (n-C24:0), peroxisomal (rxn09446), EC 6.2.1.3
   ATP + CoA + H+ + tetracosanoate → PPi + AMP + Lignoceroyl-CoA  (cytosol)

196. fatty-acid--CoA ligase (octadecynoate) (rxn09447), EC 6.2.1.3
   ATP + CoA + H+ + octadecynoate → PPi + AMP + Octadecynoyl-CoA  (cytosol)

197. 3-hydroxyacyl-CoA dehydratase (3-hydroxyhexacosyl-CoA), peroxisomal (rxn09473), EC 4.2.1.17
   H2O + trans-Hexacos-2-enoyl-CoA ⇌ (S)-3-Hydroxyhexacosyl-CoA  (cytosol)

198. mevalonate kinase (ctp) (rxn09616), EC 2.7.1.36
   CTP + Mevalonic acid → CDP + 5-phosphomevalonate  (cytosol)

199. thiazole phosphate synthesis (xylulose 5-phosphate), yeast-specific (rxn09631)
   Glycine + H+ + L-Cysteine + D-Xylulose5-phosphate + O-Acetyl-L-homoserine → 3 H2O + CO2 + NH3 + Pyruvate + Acetate + GABA + 4-Methyl-5--2-phosphoethyl-thiazole  (cytosol)

200. 4-amino-5-hydroxymethyl-2-methylpyrimidine synthetase (rxn09633)
   AIR → Phosphate + Glycolaldehyde + Toxopyrimidine  (cytosol)

201. phosphopantothenate-cysteine ligase (rxn10003), EC 6.3.2.5
   CTP + L-Cysteine + 4-phosphopantothenate → Phosphate + H+ + CDP + (R)-4'-Phosphopantothenoyl-L-cysteine  (cytosol)

202. fatty-acid--CoA ligase (Iso-C16:1) (rxn10019), EC 6.2.1.3
   ATP + CoA + Fatty acid (Iso-C16:1) → PPi + AMP + Iso-C16:1 CoA  (cytosol)

203. fatty-acid--CoA ligase (anteiso-C17:1) (rxn10020), EC 6.2.1.3
   ATP + CoA + Fatty acid (Anteiso-C17:1) → PPi + AMP + Anteiso-C17:1 CoA  (cytosol)

204. fatty-acid--CoA ligase (Iso-C17:1) (rxn10021), EC 6.2.1.3
   ATP + CoA + Fatty acid (Iso-C17:1) → PPi + AMP + Iso-C17:1 CoA  (cytosol)

205. dCMP deaminase (CMP) (rxn10054), EC 3.5.4.12
   H2O + CMP + H+ → NH3 + UMP  (cytosol)

206. UDPMurAc(oyl-L-Ala-D-gamma-Glu-L-Lys-D-Ala-D-Ala):undecaprenyl- (rxn03902), EC 2.7.8.13
   Undecaprenylphosphate + UDP-N-acetylmuramoyl-L-alanyl-D-glutamyl-L-lysyl-D-alanyl-D-alanine ⇌ UMP + N-acetylmuramoyl-L-alanyl-D-glutamyl-L-lysyl-D-alanyl-D-alanine-diphosphoundecaprenol  (cytosol)

207. UDP-N-acetylglucosamine-N-acetylmuramyl-(pentapeptide)pyrophosphoryl-undecaprenol N-acetylglucosamine transferase (rxn03405), EC 2.4.1.227
   UDP-N-acetylglucosamine + N-acetylmuramoyl-L-alanyl-D-glutamyl-L-lysyl-D-alanyl-D-alanine-diphosphoundecaprenol ⇌ UDP + Undecaprenyl-diphospho-N-acetylmuramoyl-(N-acetylglucosamine)-L-alanyl-D-glutamyl-L-lysyl-D-alanyl-D-alanine  (cytosol)

208. Undecaprenyl-diphospho-N-acetylmuramoyl-(N-acetylglucosamine)- (rxn03406), EC 6.3.1.2
   ATP + NH3 + Undecaprenyl-diphospho-N-acetylmuramoyl-(N-acetylglucosamine)-L-alanyl-D-glutamyl-L-lysyl-D-alanyl-D-alanine → ADP + Phosphate + H+ + Undecaprenyl-diphospho-N-acetylmuramoyl-(N-acetylglucosamine)-L-alanyl-D-glutaminyl-L-lysyl-D-alanyl-D-alanine  (cytosol)

209. NAD kinase (dTTP) (rxn10060), EC 2.7.1.23
   NAD + TTP → NADP + dTDP  (cytosol)

210. CDP-glycerol:poly(glycerophosphate) glycerophosphotransferase (rxn10192), EC 2.7.8.12
   45 CDPglycerol + N-Acetyl-beta-D-mannosaminyl-1,4-N-acetyl-D- glucosaminyldiphosphoundecaprenol → 45 CMP + Prenol-45n teichoic acid  (cytosol)

211. Poly(glycerol-phosphate) alpha-glucosyltransferase (rxn10193), EC 2.4.1.52
   45 UDP-glucose + Prenol-45n teichoic acid → 45 UDP + Prenol-45n teichoic acid-glucose substituted  (cytosol)

212. Teichoic acid (unsubstituted) export (rxn10194), EC 3.6.3.40
   Prenol-45n teichoic acid + Peptidoglycan polymer (n-1 subunits) → Undecaprenylphosphate + glycerol teichoic acid (n=45), linked, unsubstituted  (cytosol)

213. Teichoic acid (D-alanine substituted) export (rxn10196), EC 3.6.3.40
   Prenol-45n teichoic acid-alanine substituted + Peptidoglycan polymer (n-1 subunits) → Undecaprenylphosphate + glycerol teichoic acid (n=45), linked, D-ala substituted  (cytosol)

214. palmitoyl-1-acylglycerol-3-phosphate O-acyltransferase (rxn10211), EC 2.3.1.51
   Palmitoyl-CoA + 1-hexadecanoyl-sn-glycerol 3-phosphate → CoA + 1,2-dihexadecanoyl-sn-glycerol 3-phosphate  (cytosol)

215. myristoyl-1-acylglycerol-3-phosphate O-acyltransferase (rxn10212), EC 2.3.1.51
   Myristoyl-CoA + 1-tetradecanoyl-sn-glycerol 3-phosphate → CoA + 1,2-ditetradecanoyl-sn-glycerol 3-phosphate  (cytosol)

216. isoheptadecanoyl-Diacylglycerol kinase (rxn10253), EC 2.7.1.107
   ATP + 1,2-Diisoheptadecanoyl-sn-glycerol → ADP + 1,2-diisoheptadecanoyl-sn-glycerol 3-phosphate  (cytosol)

217. anteisoheptadecanoyl-Diacylglycerol kinase (rxn10254), EC 2.7.1.107
   ATP + 1,2-Dianteisoheptadecanoyl-sn-glycerol → ADP + 1,2-dianteisoheptadecanoyl-sn-glycerol 3-phosphate  (cytosol)

218. isotetradecanoyl-Diacylglycerol kinase (rxn10255), EC 2.7.1.107
   ATP + 1,2-Diisotetradecanoyl-sn-glycerol → ADP + 1,2-diisotetradecanoyl-sn-glycerol 3-phosphate  (cytosol)

219. isopentadecanoyl-Diacylglycerol kinase (rxn10256), EC 2.7.1.107
   ATP + 1,2-Diisopentadecanoyl-sn-glycerol → ADP + 1,2-diisopentadecanoyl-sn-glycerol 3-phosphate  (cytosol)

220. anteisopentadecanoyl-Diacylglycerol kinase (rxn10257), EC 2.7.1.107
   ATP + 1,2-Dianteisopentadecanoyl-sn-glycerol → ADP + 1,2-dianteisopentadecanoyl-sn-glycerol 3-phosphate  (cytosol)

221. isohexadecanoyl-Diacylglycerol kinase (rxn10258), EC 2.7.1.107
   ATP + 1,2-Diisohexadecanoyl-sn-glycerol → ADP + 1,2-diisohexadecanoyl-sn-glycerol 3-phosphate  (cytosol)

222. palmitoyl-lipoteichoic acid synthesis (n=24), linked, unsubstituted (rxn10289), EC 2.7.8.12
   24 CDPglycerol + Diglucosyl-1,2 dipalmitoylglycerol → 24 CMP + Palmitoyllipoteichoic acid (n=24), linked, unsubstituted  (cytosol)

223. palmitoyl-lipoteichoic acid synthesis (n=24), linked, glucose substituted (rxn10298), EC 2.4.1.52
   24 UDP-glucose + Palmitoyllipoteichoic acid (n=24), linked, unsubstituted → 24 UDP + Palmitoyllipoteichoic acid (n=24), linked, glucose substituted  (cytosol)

224. myristoyl-lipoteichoic acid synthesis (n=24), linked, unsubstituted (rxn10290), EC 2.7.8.12
   24 CDPglycerol + Diglucosyl-1,2 dimyristoylglycerol → 24 CMP + Myristoyllipoteichoic acid (n=24), linked, unsubstituted  (cytosol)

225. myristoyl-lipoteichoic acid synthesis (n=24), linked, glucose substituted (rxn10299), EC 2.4.1.52
   24 UDP-glucose + Myristoyllipoteichoic acid (n=24), linked, unsubstituted → 24 UDP + Myristoyllipoteichoic acid (n=24), linked, glucose substituted  (cytosol)

226. stearoyl-lipoteichoic acid synthesis (n=24), linked, unsubstituted (rxn10291), EC 2.7.8.12
   24 CDPglycerol + Diglucosyl-1,2 distearoylglycerol → 24 CMP + Stearoyllipoteichoic acid (n=24), linked, unsubstituted  (cytosol)

227. stearoyl-lipoteichoic acid synthesis (n=24), linked, glucose substituted (rxn10300), EC 2.4.1.52
   24 UDP-glucose + Stearoyllipoteichoic acid (n=24), linked, unsubstituted → 24 UDP + Stearoyllipoteichoic acid (n=24), linked, glucose substituted  (cytosol)

228. isoheptadecanoyl-lipoteichoic acid synthesis (n=24), linked, unsubstituted (rxn10292), EC 2.7.8.12
   24 CDPglycerol + Diglucosyl-1,2 diisoheptadecanoylglycerol → 24 CMP + Isoheptadecanoyllipoteichoic acid (n=24), linked, unsubstituted  (cytosol)

229. isoheptadecanoyl-lipoteichoic acid synthesis (n=24), linked, glucose substituted (rxn10301), EC 2.4.1.52
   24 UDP-glucose + Isoheptadecanoyllipoteichoic acid (n=24), linked, unsubstituted → 24 UDP + Isoheptadecanoyllipoteichoic acid (n=24), linked, glucose substituted  (cytosol)

230. anteisoheptadecanoyl-lipoteichoic acid synthesis (n=24), linked, unsubstituted (rxn10293), EC 2.7.8.12
   24 CDPglycerol + Diglucosyl-1,2 dianteisoheptadecanoylglycerol → 24 CMP + Anteisoheptadecanoyllipoteichoic acid (n=24), linked, unsubstituted  (cytosol)

231. anteisoheptadecanoyl-lipoteichoic acid synthesis (n=24), linked, glucose substituted (rxn10302), EC 2.4.1.52
   24 UDP-glucose + Anteisoheptadecanoyllipoteichoic acid (n=24), linked, unsubstituted → 24 UDP + Anteisoheptadecanoyllipoteichoic acid (n=24), linked, glucose substituted  (cytosol)

232. isotetradecanoyl-lipoteichoic acid synthesis (n=24), linked, unsubstituted (rxn10294), EC 2.7.8.12
   24 CDPglycerol + Diglucosyl-1,2 diisotetradecanoylglycerol → 24 CMP + Isotetradecanoyllipoteichoic acid (n=24), linked, unsubstituted  (cytosol)

233. isotetradecanoyl-lipoteichoic acid synthesis (n=24), linked, glucose substituted (rxn10303), EC 2.4.1.52
   24 UDP-glucose + Isotetradecanoyllipoteichoic acid (n=24), linked, unsubstituted → 24 UDP + Isotetradecanoyllipoteichoic acid (n=24), linked, glucose substituted  (cytosol)

234. isopentadecanoyl-lipoteichoic acid synthesis (n=24), linked, unsubstituted (rxn10295), EC 2.7.8.12
   24 CDPglycerol + Diglucosyl-1,2 diisopentadecanoylglycerol → 24 CMP + Isopentadecanoyllipoteichoic acid (n=24), linked, unsubstituted  (cytosol)

235. isopentadecanoyl-lipoteichoic acid synthesis (n=24), linked, glucose substituted (rxn10304), EC 2.4.1.52
   24 UDP-glucose + Isopentadecanoyllipoteichoic acid (n=24), linked, unsubstituted → 24 UDP + Isopentadecanoyllipoteichoic acid (n=24), linked, glucose substituted  (cytosol)

236. anteisopentadecanoyl-lipoteichoic acid synthesis (n=24), linked, unsubstituted (rxn10296), EC 2.7.8.12
   24 CDPglycerol + Diglucosyl-1,2 dianteisopentadecanoylglycerol → 24 CMP + Anteisopentadecanoyllipoteichoic acid (n=24), linked, unsubstituted  (cytosol)

237. anteisopentadecanoyl-lipoteichoic acid synthesis (n=24), linked, glucose substituted (rxn10305), EC 2.4.1.52
   24 UDP-glucose + Anteisopentadecanoyllipoteichoic acid (n=24), linked, unsubstituted → 24 UDP + Anteisopentadecanoyllipoteichoic acid (n=24), linked, glucose substituted  (cytosol)

238. isohexadecanoyl-lipoteichoic acid synthesis (n=24), linked, unsubstituted (rxn10297), EC 2.7.8.12
   24 CDPglycerol + Diglucosyl-1,2 diisohexadecanoylglycerol → 24 CMP + Isohexadecanoyllipoteichoic acid (n=24), linked, unsubstituted  (cytosol)

239. isohexadecanoyl-lipoteichoic acid synthesis (n=24), linked, glucose substituted (rxn10306), EC 2.4.1.52
   24 UDP-glucose + Isohexadecanoyllipoteichoic acid (n=24), linked, unsubstituted → 24 UDP + Isohexadecanoyllipoteichoic acid (n=24), linked, glucose substituted  (cytosol)

240. fatty-acid--CoA ligase (Iso-C14:0) (rxn10404), EC 6.2.1.3
   ATP + CoA + H+ + fa1 → PPi + AMP + Iso-C14:0 CoA  (cytosol)

241. fatty-acid--CoA ligase (anteiso-C15:0) (rxn10405), EC 6.2.1.3
   ATP + CoA + H+ + fa4 → PPi + AMP + Anteiso-C15:0 CoA  (cytosol)

242. fatty-acid--CoA ligase (Iso-C15:0) (rxn10406), EC 6.2.1.3
   ATP + CoA + H+ + fa3 → PPi + AMP + Iso-C15:0 CoA  (cytosol)

243. fatty-acid--CoA ligase (Iso-C16:0) (rxn10407), EC 6.2.1.3
   ATP + CoA + H+ + fa6 → PPi + AMP + Iso-C16:0 CoA  (cytosol)

244. fatty-acid--CoA ligase (anteiso-C17:0) (rxn10408), EC 6.2.1.3
   ATP + CoA + H+ + fa12 → PPi + AMP + Anteiso-C17:0 CoA  (cytosol)

245. fatty-acid--CoA ligase (Iso-C17:0) (rxn10409), EC 6.2.1.3
   ATP + CoA + H+ + fa11 → PPi + AMP + Iso-C17:0 CoA  (cytosol)

246. S-Adenosyl-L-methionine:tRNA (guanine-N1-)-methyltransferase (rxn11548), EC 2.1.1.31
   S-Adenosyl-L-methionine + tRNA guanine → S-Adenosyl-homocysteine + H+ + tRNA containing N1-methylguanine  (cytosol)

247. S-Adenosyl-L-methionine:tRNA (guanine-N7-)-methyltransferase (rxn11550), EC 2.1.1.33
   S-Adenosyl-L-methionine + tRNA guanine → S-Adenosyl-homocysteine + tRNA containing N7-methylguanine  (cytosol)

248. ferrochelatase (rxn12218)
   Fe2+ + Protoporphyrin ⇌ Heme + 2 H+  (cytosol)

249. 3-Hydroxybutyryl-CoA-hydratase (rxn13420)
   H2O + Crotonyl-CoA ⇌ 3-Hydroxybutyryl-CoA  (cytosol)

250. 3-Hydroxybutyryl-CoA-reductase (rxn13421)
   NAD + 3-Hydroxybutyryl-CoA ⇌ NADH + H+ + Acetoacetyl-CoA  (cytosol)

251. Peptidoglycan subunit synthesis (rxn13936)
   2 Undecaprenyl-diphospho-N-acetylmuramoyl--N-acetylglucosamine-L-ala-D-glu-meso-2-6-diaminopimeloyl-D-ala-D-ala → 2 H+ + 2 Bactoprenyl diphosphate + two linked disacharide pentapeptide murein units (uncrosslinked, middle of chain)  (cytosol)

252. [enzyme]-S-sulfanylcysteine:tRNA-uridine sulfurtransferase(ATP-hydrolysing) (rxn14132), EC 2.8.1.4
   ATP + tRNA uridine + C15812 ⇌ PPi + AMP + C15811 + tRNA containing s2U  (cytosol)

253. D-gluconate:NADP+ 2-oxidoreductase (rxn14160), EC 1.1.1.215
   NADPH + H+ + 2-Keto-D-gluconic acid → NADP + GLCN  (cytosol)

254. rxn90002, EC 2.7.2.3
   H+ + 3-Phosphoglycerate + dGTP ⇌ 1,3-Bisphospho-D-glycerate + dGDP  (cytosol)

255. rxn90003, EC 2.7.2.3
   H+ + dATP + 3-Phosphoglycerate ⇌ dADP + 1,3-Bisphospho-D-glycerate  (cytosol)

256. flavodoxin reductase (NADPH) (rxn08519), EC 1.18.1.2
   NADPH + H+ + flavodoxin (oxidized) ⇌ NADP + flavodoxin (reduced)  (cytosol)

257. ribonucleoside-triphosphate reductase (ATP) (flavodoxin) (rxn09235)
   ATP + flavodoxin (reduced) ⇌ H2O + dATP + flavodoxin (oxidized)  (cytosol)

258. ribonucleoside-triphosphate reductase (CTP) (flavodoxin) (rxn09237)
   CTP + flavodoxin (reduced) ⇌ H2O + dCTP + flavodoxin (oxidized)  (cytosol)